Pathway: Vancomycin resistance - Streptomyces tabacisoli
KEGG pathway stac01502
Organism: Streptomyces tabacisoli (Prokaryotes > Bacteria > Actinomycetota > Streptomyces)
The steps and any description are KEGG's general ones. This genome's genes are matched to them by orthology.
Only part of this genome's gene assignments is listed here.
Class: Human Diseases > Drug resistance: antimicrobial

[Genes]
  mraY (ABII15_10695): phospho-N-acetylmuramoyl-pentapeptide-transferase [K01000; EC 2.7.8.13]
  alr (ABII15_23145): alanine racemase [K01775; EC 5.1.1.1]
  murF (ABII15_10700): UDP-N-acetylmuramoyl-tripeptide--D-alanyl-D-alanine ligase [K01929; EC 6.3.2.10]
